# Redox homeostasis > ascorbate-based redox regulation > ascorbate metabolism > L-galactose biosynthesis pathway > L-galactose-1-phosphate phosphatase (VTC4)

Organism: Chenopodium quinoa
Source: MapMan bin assignment (MapMan store resource 546)

Genes assigned to this bin (2):
- aur62012811-ra
- aur62021842-ra

Identifier: 10.5.8.1.6
Parent bin: Redox homeostasis > ascorbate-based redox regulation > ascorbate metabolism > L-galactose biosynthesis pathway
